S-adenosyl-L-methionine biosynthesis in Sinomicrobium oceani

Class: Amino-acid biosynthesis. Proteins placed by automatic annotation (unreviewed entries).

Sub-pathway: S-adenosyl-L-methionine from L-methionine
Step 1 of 1: methionine adenosyltransferase (EC 2.5.1.6). Genes: metK (SAMN02927921_03446, A0A1K1RE08)
  L-methionine + ATP + H2O = S-adenosyl-L-methionine + phosphate + diphosphate [RHEA:21080]
